Pathway: Two-component system - Marinobacter adhaerens
KEGG pathway mad02020
Organism: Marinobacter adhaerens (Prokaryotes > Bacteria > other Gammaproteobacteria > Marinobacter)
Projected from a reference pathway through KEGG orthologs, so not all of it need apply to this organism.
Class: Environmental Information Processing > Signal transduction

[Interactions and regulation (reference wiring, genes placed by orthology)]
  Orthophosphate is linked to HP15_3355 [phoR] (relation type not given).
  HP15_3355 [phoR] activates HP15_3354 [phoB] by phosphorylation.
  Magnesium cation is linked to HP15_186 [phoQ]/HP15_116 [phoQ] (relation type not given).
  Polymyxin B is linked to HP15_186 [phoQ]/HP15_116 [phoQ] (relation type not given).
  HP15_747 [rstB] activates HP15_746 [rstA] by phosphorylation.
  HP15_2615 [cpxR] induces expression of HP15_779 [degP].
  HP15_1321 [csrA]/HP15_689 [csrA] induces expression of HP15_788 [barA].
  HP15_788 [barA] activates HP15_1567 [uvrY]/HP15_3166 [uvrY] by phosphorylation.
  L-Noradrenaline/L-Adrenaline activates HP15_3967 [qseC].
  HP15_3967 [qseC] activates HP15_3968 [qseB] by phosphorylation.
  HP15_3968 [qseB] induces expression of HP15_2371 [fliC]/HP15_2372 [fliC], HP15_2302 [fliA] and motA group (motA, HP15_3751 [motA], HP15_2510 [motA], HP15_4010 [motA]).
  glnD activates HP15_111 [glnB].
  HP15_111 [glnB] activates HP15_426 [glnL]/HP15_807 [glnL].
  HP15_426 [glnL]/HP15_807 [glnL] activates HP15_425 [glnG] by phosphorylation.
  HP15_425 [glnG] induces expression of HP15_942 [glnA]/HP15_428 [glnA]/HP15_3156 [glnA].
  Nitrogen is linked to HP15_426 [glnL]/HP15_807 [glnL] (relation type not given).
  Succinate/(S)-Malate/L-Aspartate is linked to HP15_724 [dctB] (relation type not given).
  HP15_724 [dctB] activates HP15_725 [dctD] by phosphorylation.
  HP15_524 [pilS] activates the complex of HP15_523 [pilR] + HP15_2442 [rpoN] by phosphorylation.
  The complex of HP15_523 [pilR] + HP15_2442 [rpoN] induces expression of HP15_2408 [pilA].
  L-Noradrenaline/L-Adrenaline is linked to HP15_3967 [qseC] (relation type not given).
  The complex of HP15_3516 [pilJ] + HP15_3518 [chpA] + HP15_3515 [pilI] activates HP15_3513 [pilG] and HP15_3514 [pilH] by phosphorylation.
  The complex of HP15_2298 [cheA] + HP15_3730 [aer] group (HP15_3730 [aer], HP15_3265 [aer], HP15_3915 [aer], HP15_4112 [mcp], HP15_29 [mcp], HP15_613 [mcp], HP15_4060 [mcp], HP15_727 [mcp], HP15_1565 [mcp], HP15_1629 [mcp], HP15_2522 [mcp], HP15_2570 [mcp], HP15_3435 [mcp], HP15_p187g99 [mcp], HP15_1722 [mcp], HP15_2645 [mcp], HP15_3538 [mcp], HP15_1020 [mcp], HP15_3576 [mcp], HP15_1190 [mcp], HP15_1214 [mcp], HP15_1310 [mcp], HP15_1325 [mcp], HP15_2157 [mcp]) + HP15_2292 [cheW]/HP15_2293 [cheW] activates HP15_2301 [cheY]/HP15_3810 [cheY], HP15_2297 [cheB] and HP15_3116 [cheV]/HP15_1547 [cheV]/HP15_p187g90 [cheV] by phosphorylation.
  HP15_2297 [cheB] inhibits HP15_3730 [aer] group by demethylation.
  HP15_1548 [cheR] activates HP15_3730 [aer] group by methylation.
  HP15_3518 [chpA] activates HP15_3519 [chpB] by phosphorylation.
  HP15_3519 [chpB] inhibits HP15_3516 [pilJ] by demethylation.
  HP15_3517 [pilK] activates HP15_3516 [pilJ] by methylation.
  HP15_242 [algZ] activates HP15_241 [algR] by phosphorylation.
  Oxygen is linked to HP15_1054 [fixL] (relation type not given).
  HP15_1054 [fixL] activates HP15_1053 [fixJ] by phosphorylation.
  HP15_2330 [flrA] induces expression of HP15_2329 [flrB].
  HP15_2329 [flrB] activates HP15_2328 [flrC] by phosphorylation.
  HP15_2442 [rpoN] induces expression of HP15_2329 [flrB].
  HP15_3982 [regB] activates HP15_3981 [regA] by phosphorylation.
  HP15_3981 [regA] induces expression of HP15_57 [CYC], petA, HP15_546 [CYTB], HP15_547 [CYC1], HP15_2107 [ccoN], HP15_2108 [ccoO], HP15_2109 [ccoQ], HP15_2110 [ccoP], HP15_1746 [cydA] and HP15_1747 [cydB].
  HP15_2093 [sagS] activates HP15_2319 [hptB] by phosphorylation.
  HP15_2319 [hptB] activates HP15_2320 [hsbR] by phosphorylation.
  HP15_2320 [hsbR] inhibits HP15_2321 [hsbA] by phosphorylation.
  HP15_2321 [hsbA] inhibits HP15_1545 [flgM].
  HP15_1545 [flgM] inhibits HP15_2302 [fliA].
  HP15_1613 [two-component system, sensor histidine kinase] activates HP15_2319 [hptB] by phosphorylation.
  HP15_3184 [two-component system, sensor histidine kinase] activates HP15_2319 [hptB] by phosphorylation.

[Genes]
  HP15_3355: multi-sensor signal transduction histidine kinase [K07636; EC 2.7.13.3]
  HP15_3354: two component transcriptional regulator, winged helix family [K07657]
  HP15_3367: twin-arginine translocation pathway signal [K01113; EC 3.1.3.1]
  HP15_p187g114: twin-arginine translocation pathway signal [K01113; EC 3.1.3.1]
  HP15_3270: OmpA/MotB domain protein [K02040]
  HP15_3389: phosphate ABC transporter periplasmic binding protein [K02040]
  HP15_186: two-component sensor [K07637; EC 2.7.13.3]
  HP15_116: two-component sensor [K07637; EC 2.7.13.3]
  HP15_2615: two component transcriptional regulator, winged helix family [K07662]
  HP15_747: integral membrane sensor signal transduction histidine kinase [K07639; EC 2.7.13.3]
  HP15_746: two component transcriptional regulator, winged helix family [K07661]
  HP15_779: serine protease MucD precursor [K04771; EC 3.4.21.107]
  HP15_3967: integral membrane sensor signal transduction histidine kinase [K07645; EC 2.7.13.3]
  HP15_3968: two component transcriptional regulator, winged helix family [K07666]
  HP15_2371: flagellin FliC [K02406]
  HP15_2372: protein containing flagellin N-terminal / flagellin C-terminal [K02406]
  HP15_2302: flagellar biosynthesis sigma factor FliA [K02405]
  HP15_3751: MotA/TolQ/ExbB proton channel [K02556]
  HP15_2510: flagellar motor protein MotA [K02556]
  motA (HP15_2296): chemotaxis protein MotA [K02556]
  HP15_4010: flagellar motor protein PomA [K02556]
  HP15_2659: tricarboxylic transport TctA [K07793]
  HP15_2660: tricarboxylic transport membrane protein [K07794]
  HP15_2661: tricarboxylic transport TctC [K07795]
  HP15_3778: cytochrome c oxidase assembly protein [K02259; EC 1.17.99.9]
  HP15_3702: chromosomal replication initiation protein [K02313]
  HP15_3448: integral membrane sensor signal transduction histidine kinase [K14980; EC 2.7.13.3]
  HP15_242: histidine kinase internal region [K08082; EC 2.7.13.3]
  HP15_241: alginate biosynthesis regulatory protein AlgR-like protein [K08083]
  HP15_3167: integral membrane sensor signal transduction histidine kinase [K07675; EC 2.7.13.3]
  HP15_788: multi-sensor hybrid histidine kinase [K07678; EC 2.7.13.3]
  HP15_1567: two component transcriptional regulator, LuxR family [K07689]
  HP15_3166: two component transcriptional regulator, LuxR family [K07689]
  HP15_1321: carbon storage regulator [K03563]
  HP15_689: carbon storage regulator [K03563]
  HP15_253: extracellular solute-binding protein, family 3 [K07679; EC 2.7.13.3]
  HP15_p187g6: pilus assembly, Flp-type CpaB [K02279]
  HP15_p187g7: type II and III secretion system protein [K02280]
  HP15_p187g8: response regulator receiver-like protein [K02282]
  HP15_p187g9: type II secretion system protein E [K02283; EC 7.4.2.8]
  HP15_p187g10: type II secretion system protein [K12510]
  HP15_p187g11: type II secretion system protein-like protein [K12511]
  HP15_p187g12: tetratricopeptide TPR_2 repeat protein-like protein [K27079]
  HP15_p187g13: conserved hypothetical protein [K27080]
  glnD (HP15_1163): [protein-PII] uridylyltransferase [K00990; EC 2.7.7.59]
  HP15_111: nitrogen regulatory protein PII-like protein [K04751]
  HP15_426: signal transduction histidine kinase, nitrogen specific, NtrB [K07708; EC 2.7.13.3]
  HP15_807: histidine kinase [K07708; EC 2.7.13.3]
  HP15_425: two-component response regulator NtrC [K07712]
  HP15_942: glutamate-putrescine ligase [K01915; EC 6.3.1.2]
  HP15_428: glutamine synthetase, type I [K01915; EC 6.3.1.2]
  HP15_3156: glutamate-ammonia ligase [K01915; EC 6.3.1.2]
  HP15_955: short chain fatty acid transporter [K02106]
  atoB (HP15_5): acetyl-CoA acetyltransferase [K00626; EC 2.3.1.9]
  HP15_2423: acyl-CoA thiolase [K00626; EC 2.3.1.9]
  HP15_3943: acetyl-CoA C-acyltransferase [K00626; EC 2.3.1.9]
  HP15_1009: acyl-CoA thiolase [K00626; EC 2.3.1.9]
  phbA (HP15_2996): acetyl-CoA acetyltransferase [K00626; EC 2.3.1.9]
  HP15_2344: acetyl-CoA acetyltransferase [K00626; EC 2.3.1.9]
  HP15_1233: acetyl-CoA acetyltransferase [K00626; EC 2.3.1.9]
  HP15_724: periplasmic sensor signal transduction histidine kinase [K10125; EC 2.7.13.3]
  HP15_725: two component, sigma54 specific, transcriptional regulator, Fis family [K10126]
  HP15_524: signal transduction histidine kinase, nitrogen specific, NtrB [K02668; EC 2.7.13.3]
  HP15_523: two component, sigma54 specific, transcriptional regulator, Fis family [K02667]
  HP15_2442: RNA polymerase, sigma 54 subunit, RpoN [K03092]
  HP15_2408: methylation site containing protein [K02650]
  HP15_1548: chemotaxis protein methyltransferase CheR [K00575; EC 2.1.1.80]
  HP15_4112: methyl-accepting chemotaxis protein [K03406]
  HP15_29: methyl-accepting chemotaxis sensory transducer [K03406]
  HP15_613: methyl-accepting chemotaxis sensory transducer [K03406]
  HP15_4060: methyl-accepting chemotaxis sensory transducer [K03406]
  HP15_727: methyl-accepting chemotaxis sensory transducer [K03406]
  HP15_1565: methyl-accepting chemotaxis sensory transducer [K03406]
  HP15_1629: methyl-accepting chemotaxis sensory transducer [K03406]
  HP15_2522: methyl-accepting chemotaxis sensory transducer [K03406]
  HP15_2570: methyl-accepting chemotaxis sensory transducer [K03406]
  HP15_3435: methyl-accepting chemotaxis protein [K03406]
  HP15_p187g99: methyl-accepting chemotaxis sensory transducer with Pas/Pac sensor [K03406]
  HP15_1722: methyl-accepting chemotaxis sensory transducer [K03406]
  HP15_2645: methyl-accepting chemotaxis protein [K03406]
  HP15_3538: methyl-accepting chemotaxis sensory transducer [K03406]
  HP15_1020: methyl-accepting chemotaxis sensory transducer [K03406]
  HP15_3576: methyl-accepting chemotaxis sensory transducer [K03406]
  HP15_1190: methyl-accepting chemotaxis sensory transducer [K03406]
  HP15_1214: methyl-accepting chemotaxis sensory transducer [K03406]
  HP15_1310: methyl-accepting chemotaxis sensory transducer [K03406]
  HP15_1325: methyl-accepting chemotaxis sensory transducer [K03406]
  HP15_2157: methyl-accepting chemotaxis protein [K03406]
  HP15_3730: methyl-accepting chemotaxis sensory transducer with Pas/Pac sensor [K03776]
  HP15_3265: methyl-accepting chemotaxis sensory transducer with Pas/Pac sensor [K03776]
  HP15_3915: methyl-accepting chemotaxis sensory transducer with Pas/Pac sensor [K03776]
  HP15_2292: purine-binding chemotaxis protein CheW [K03408]
  HP15_2293: protein containing CheW-like domain [K03408]
  HP15_2298: chemotaxis histidine kinase [K03407; EC 2.7.13.3]
  HP15_2301: response regulator receiver domain protein (CheY-) [K03413]
  HP15_3810: response regulator receiver protein [K03413]
  HP15_2297: response regulator receiver modulated CheB methylesterase [K03412; EC 3.1.1.61, 3.5.1.44]
  HP15_3116: response regulator receiver modulated CheW protein [K03415]
  HP15_1547: response regulator receiver modulated CheW protein [K03415]
  HP15_p187g90: response regulator receiver modulated CheW protein [K03415]
  HP15_3517: protein-glutamate O-methyltransferase [K02661]
  HP15_3516: methyl-accepting chemotaxis sensory transducer [K02660]
  HP15_3515: chemotaxis signal transduction protein [K02659]
  HP15_3518: CheA signal transduction histidine kinase [K06596]
  HP15_3513: response regulator receiver domain protein (CheY) [K02657]
  HP15_3514: response regulator receiver domain protein (CheY) [K02658]
  HP15_3519: CheB methylesterase [K06597]
  HP15_3520: protein containing CheW-like domain [K06598]
  HP15_4074: C4-dicarboxylate transport system (permease large protein) [K11690]
  HP15_p187g37: integral membrane protein, transporter [K11690]
  HP15_2531: integral membrane protein, possible transporter [K11690]
  HP15_2684: TRAP-type C4-dicarboxylate transport system, large permease component [K11690]
  HP15_1054: multi-sensor signal transduction histidine kinase [K14986; EC 2.7.13.3]
  HP15_1053: two component transcriptional regulator, LuxR family [K14987]
  HP15_2330: two component, sigma54 specific, transcriptional regulator, Fis family [K10941]
  HP15_2329: two-component sensor [K10942; EC 2.7.13.3]
  HP15_2328: two component, sigma54 specific, transcriptional regulator, Fis family [K10943]
  HP15_3307: transcriptional regulator, Crp/Fnr family [K10914]
  HP15_3153: protein containing cyclic nucleotide-binding domain [K10914]
  HP15_3982: sensor signal transduction histidine kinase-like protein [K15011; EC 2.7.13.3]
  HP15_3981: two component transcriptional regulator, Fis family [K15012]
  petA (HP15_545): ubiquinol-cytochrome c reductase iron-sulfur subunit [K00411; EC 7.1.1.8]
  HP15_546: ubiquinol-cytochrome c reductase, cytochrome b [K00412]
  HP15_547: ubiquinol-cytochrome c reductase, cytochrome c1 [K00413]
  HP15_57: conserved hypothetical protein [K08738]
  HP15_2107: cytochrome c oxidase, cbb3-type, subunit I [K00404; EC 7.1.1.9]
  HP15_2108: cytochrome c oxidase, cbb3-type, subunit II [K00405]
  HP15_2109: Cbb3-type cytochrome oxidase component [K00407]
  HP15_2110: cytochrome c oxidase, cbb3-type, subunit III [K00406]
  HP15_1746: cytochrome d ubiquinol oxidase subunit I [K00425; EC 7.1.1.7]
  HP15_1747: cytochrome d ubiquinol oxidase, subunit II [K00426; EC 7.1.1.7]
  HP15_451: type I secretion outer membrane protein, TolC family [K12340]
  HP15_p187g44: polysaccharide biosynthesis/export protein [K01991]
  HP15_1924: polysaccharide export protein [K01991]
  HP15_2401: polysaccharide biosynthesis/export protein [K01991]
  HP15_p187g45: protein-tyrosine phosphatase, low molecular weight [K25307; EC 3.1.3.48]
  HP15_2060: protein-tyrosine phosphatase, low molecular weight [K25307; EC 3.1.3.48]
  HP15_p187g46: exopolysaccharide tyrosine-protein kinase [K16692; EC 2.7.10.3]
  wecB (HP15_2382): UDP-N-acetylglucosamine 2-epimerase [K01791; EC 5.1.3.14]
  HP15_p187g55: UDP-N-acetylglucosamine 2-epimerase [K01791; EC 5.1.3.14]
  HP15_2381: UDP-glucose 6-dehydrogenase [K02472; EC 1.1.1.336]
  HP15_2093: signal transduction histidine kinase [K20973; EC 2.7.13.3]
  HP15_1613: sensory box histidine kinase/response regulator [K20974; EC 2.7.13.3]
  HP15_3184: two-component system sensor protein [K20975; EC 2.7.13.3]
  HP15_2319: Hpt domain protein [K20976]
  HP15_2320: response regulator receiver protein [K20977]
  HP15_2321: anti-sigma-factor antagonist [K20978]
  HP15_1545: anti-sigma-28 factor, FlgM [K02398]
